L-cysteine biosynthesis in Cohaesibacter celericrescens

Class: Amino-acid biosynthesis. Proteins placed by automatic annotation (unreviewed entries).

Sub-pathway: L-cysteine from L-serine
Step 1 of 2: serine O-acetyltransferase (EC 2.3.1.30). Genes: cysE (C0081_00290, A0A2N5XW50)
  L-serine + acetyl-CoA = O-acetyl-L-serine + CoA [RHEA:24560]
